Organism: Zea mays CML69
Source: MaizeGDB_E2P2_CML69 E2P2 pathway table (computationally predicted pathway/genome database)

Reaction steps:
1. a CDP-diacylglycerol + sn-glycerol 3-phosphate => CMP + a phosphatidylglycerophosphate + H+ (EC 2.7.8.5)
   enzyme: CDP-diacylglycerol--glycerol-3-phosphate 1-phosphatidyltransferase, encoded by Zm00020ab152400
2. a phosphatidylglycerophosphate + H2O => a phosphatidylglycerol + phosphate (EC 3.1.3.27)
   enzyme: phosphatidylglycerophosphatase, encoded by Zm00020ab152240
3. a CDP-diacylglycerol + a phosphatidylglycerol => a cardiolipin + CMP + H+ (EC 2.7.8.41)
   enzyme: cardiolipin synthase (CMP-forming), encoded by Zm00020ab013630, Zm00020ab045320, Zm00020ab142410, Zm00020ab365300, Zm00020ab389620, Zm00020ab402790, Zm00020ab415480

Genes (9): Zm00020ab152400, Zm00020ab152240, Zm00020ab013630, Zm00020ab045320, Zm00020ab142410, Zm00020ab365300, Zm00020ab389620, Zm00020ab402790, Zm00020ab415480

Pathway name: cardiolipin biosynthesis II

Identifier: PWY-5269
Pathway class: Cardiolipin Biosynthesis
Linked pathways: a CDP-diacylglycerol -> CDP-diacylglycerol biosynthesis I
Evidence in the reference record: computational

Summary (from the reference record of this pathway):
a cardiolipin is an anionic membrane phospholipid. Along with phosphatidylglycerol, the anionic lipids are important for the biogenesis and function of membranes. Cardiolipin is present in the plasma membrane of bacteria and in the mitochondrial membrane in eukaryotes. A main difference exists between bacterial and eukaryotic cardiolipin biosynthesis; In bacteria cardiolipin is formed by the condensation of two molecules of a phosphatidylglycerol, while in eukaryotes it is formed from one molecule of a CDP-diacylglycerol and one molecule of a phosphatidylglycerol. In all eukaryotes, cardiolipin biosynthesis occurs in the inner mitochondrial membrane [PMID 15811335]. In mung bean mitochondria, the phosphatidylglycerolphosphate phosphatase activity is much higher than the phosphatidylglycerolphosphate synthase activity, resulting in a quick turn over of phosphatidylglycerolphosphate to phosphatidylglycerol [PMID 12232283]. In fact, phosphatidylglycerolphosphate is not detected in mitochondrial membranes of mung beans. It is noteworthy that, in addition to being synthesized in mitochondria, phosphatidylglycerol may also be imported from the endoplasmic reticulum to serve as the cardiolipin precursor [PMID 12609031]. The reaction catalyzed by phosphatidylglycerolphosphate synthase is the rate-limiting step of cardiolipin biosynthesis.
